Phenylalanine metabolism - Candidatus Blochmanniella camponoti
KEGG pathway bhb00360
Organism: Candidatus Blochmanniella camponoti (Prokaryotes > Bacteria > Enterobacteria > Blochmanniella)
Projected from a reference pathway through KEGG orthologs, so not all of it need apply to this organism.
Class: Metabolism > Amino acid metabolism

## Reactions
Phenylpyruvate <=> L-Phenylalanine. L-Phenylalanine + 2-Oxoglutarate <=> Phenylpyruvate + L-Glutamate (R00694, EC 2.6.1.9). Catalysed by histidinol-phosphate aminotransferase: hisC (M9394_00670).
